L-lysine degradation via saccharopine pathway in Volvox reticuliferus

Class: Amino-acid degradation. Proteins placed by automatic annotation (unreviewed entries).

Sub-pathway: glutaryl-CoA from L-lysine
Step 6 of 6: dihydrolipoyllysine-residue succinyltransferase (EC 2.3.1.61). Genes: Vretifemale_11843 (A0A8J4FP00)
  N(6)-[(R)-dihydrolipoyl]-L-lysyl-[protein] + succinyl-CoA = N(6)-[(R)-S(8)-succinyldihydrolipoyl]-L-lysyl-[protein] + CoA [RHEA:15213]
